MapMan bin: Cell wall organisation > hemicellulose > heteromannan > modification and degradation > endo-beta-1,4-mannanase
Species: Hordeum vulgare
Database: MapMan bin assignment (PLAZA 5.0)
Identifier: 21.2.3.2.2
Parent bin: Cell wall organisation > hemicellulose > heteromannan > modification and degradation

Genes assigned to this bin (9):
- Horvu_MOREX_3H01G340600
- Horvu_MOREX_3H01G353900
- Horvu_MOREX_3H01G426600
- Horvu_MOREX_4H01G323500
- Horvu_MOREX_5H01G253400
- Horvu_MOREX_5H01G687600
- Horvu_MOREX_6H01G505400
- Horvu_MOREX_6H01G505500
- Horvu_MOREX_7H01G272100
